Ubiquinone biosynthesis in Leersia perrieri

Class: Cofactor biosynthesis. Proteins placed by automatic annotation (unreviewed entries).

Member: protein-disulfide reductase (EC 1.8.1.8). Genes: LPERR03G17910 (A0A0D9VV41)
  [protein]-dithiol + NADP(+) = [protein]-disulfide + NADPH + H(+) [RHEA:18753]
  [protein]-dithiol + NAD(+) = [protein]-disulfide + NADH + H(+) [RHEA:18749]
Member: 2-methoxy-6-polyprenyl-1,4-benzoquinol methylase (EC 2.1.1.201). Genes: COQ5 (A0A0D9VAZ0)
  a 2-methoxy-6-(all-trans-polyprenyl)benzene-1,4-diol + S-adenosyl-L-methionine = a 5-methoxy-2-methyl-3-(all-trans-polyprenyl)benzene-1,4-diol + S-adenosyl-L-homocysteine + H(+) [RHEA:28286]
Member: 3-demethylubiquinol 3-O-methyltransferase (EC 2.1.1.64); polyprenyldihydroxybenzoate methyltransferase (EC 2.1.1.114). Genes: COQ3 (A0A0D9WM07)
  a 3-demethylubiquinol + S-adenosyl-L-methionine = a ubiquinol + S-adenosyl-L-homocysteine + H(+) [RHEA:44380]
  a 3-demethylubiquinone + S-adenosyl-L-methionine = a ubiquinone + S-adenosyl-L-homocysteine [RHEA:81215]
  a 3,4-dihydroxy-5-(all-trans-polyprenyl)benzoate + S-adenosyl-L-methionine = a 4-hydroxy-3-methoxy-5-(all-trans-polyprenyl)benzoate + S-adenosyl-L-homocysteine + H(+) [RHEA:44452]
Member: 4-hydroxybenzoate polyprenyltransferase (EC 2.5.1.39). Genes: LPERR04G07670 (A0A0D9W4C8)
  an all-trans-polyprenyl diphosphate + 4-hydroxybenzoate = a 4-hydroxy-3-(all-trans-polyprenyl)benzoate + diphosphate [RHEA:44504]
Member: 4-hydroxy-3-methoxy-5-polyprenylbenzoate decarboxylase (EC 4.1.1.130). Genes: LPERR04G24790 (A0A0D9WB20)
  a 4-hydroxy-3-methoxy-5-(all-trans-polyprenyl)benzoate + H(+) = a 2-methoxy-6-(all-trans-polyprenyl)phenol + CO2 [RHEA:81179]
Member: 2-methoxy-6-polyprenylphenol 4-hydroxylase (EC 1.14.15.46); 4-hydroxy-3-polyprenylbenzoate 5-hydroxylase (EC 1.14.15.45). Genes: COQ6 (A0A0D9W167)
  a 2-methoxy-6-(all-trans-polyprenyl)phenol + 2 reduced [2Fe-2S]-[ferredoxin] + O2 + 2 H(+) = a 2-methoxy-6-(all-trans-polyprenyl)benzene-1,4-diol + 2 oxidized [2Fe-2S]-[ferredoxin] + H2O [RHEA:81183]
  a 4-hydroxy-3-(all-trans-polyprenyl)benzoate + 2 reduced [2Fe-2S]-[ferredoxin] + O2 + 2 H(+) = a 3,4-dihydroxy-5-(all-trans-polyprenyl)benzoate + 2 oxidized [2Fe-2S]-[ferredoxin] + H2O [RHEA:81195]
Other members. Genes: LPERR03G17910 (A0A0D9VV43)
